# Protein modification > glycosylation > N-linked glycosylation > dolichol-phosphate-glucose synthase (ALG5)

Organism: Chenopodium quinoa
Source: MapMan bin assignment (MapMan store resource 546)

Genes assigned to this bin (3):
- aur62039381-ra
- aur62012082-ra
- aur62014580-ra

Identifier: 18.1.1.3
Parent bin: Protein modification > glycosylation > N-linked glycosylation
